EMBL GEMs Saccharopolyspora rectivirgula DSM 43747: TCA cycle
Organism: Saccharopolyspora rectivirgula DSM 43747
5 reactions and 4 genes.
The model file names no subsystems; reactions are grouped by the subsystem or pathway that their identifiers have in BiGG, VMH, KEGG or MetaCyc, so a group may be only a fragment of its pathway.

- Fumarate + Menaquinol 6 => Succinate + Menaquinone 6 in the cytosol. FRD5 (EC 1.3.99.1), no gene assigned.
- 2-Oxoglutarate + CoA + H+ + Oxidized ferredoxin => CO2 + Succinyl-CoA + Reduced ferredoxin in the cytosol. 2-oxoglutarate synthase (rev) (EC 1.2.7.3), no gene assigned.
- ATP + Bicarbonate + Pyruvate => ADP + H+ + Oxaloacetate + Phosphate in the cytosol. Pyruvate carboxylase (EC 6.4.1.1), encoded by WP_029720344.1 or WP_029720937.1 or WP_029722567.1.
- NAD+ + Dihydrolipoamide => H+ + NADH + Lipoamide in the cytosol. Pyruvate dehydrogenase (dihydrolipoamide dehydrogenase) reversible (EC 1.8.1.4), encoded by WP_029719413.1.
- 2-Oxoglutarate + H+ + Lipoamide <=> CO2 + S Succinyldihydrolipoamide in the cytosol. Oxoglutarate dehydrogenase (lipoamide) (EC 1.2.4.2), no gene assigned.